A KEGG organism pathway
Organism: Rhodococcus oxybenzonivorans (Prokaryotes > Bacteria > Actinomycetota > Rhodococcus)
Genes are placed on KEGG's reference pathway by orthology. The organism may not use every step.
Only part of this genome's gene assignments is listed here.

Reaction sequence 1:
1) D-Glucose 1-phosphate => dTDP-glucose. dTTP + D-Glucose 1-phosphate <=> Diphosphate + dTDP-glucose (R02328, EC 2.7.7.24). Catalysed by glucose-1-phosphate thymidylyltransferase: CBI38_02445, CBI38_24135.
2) dTDP-glucose => dTDP-4-oxo-6-deoxy-D-glucose. dTDP-glucose <=> dTDP-4-oxo-6-deoxy-D-glucose + H2O (R06513, EC 4.2.1.46). Catalysed by dTDP-glucose 4,6-dehydratase: CBI38_02450, CBI38_14670, CBI38_24145.
3) dTDP-4-oxo-6-deoxy-D-glucose <=> dTDP-4-dehydro-beta-L-rhamnose (R06514, EC 5.1.3.13). Catalysed by dTDP-4-dehydrorhamnose 3,5-epimerase: CBI38_02440, CBI38_24140.
4) dTDP-4-dehydro-beta-L-rhamnose => dTDP-L-rhamnose. dTDP-L-rhamnose + NADP+ <=> dTDP-4-dehydro-beta-L-rhamnose + NADPH + H+ (R02777, EC 1.1.1.133). Catalysed by dTDP-4-dehydrorhamnose reductase: CBI38_19225.

Reaction sequence 2 (genes listed for only part of it):
1) Sedoheptulose 7-phosphate <=> D-glycero-beta-D-manno-Heptose 7-phosphate (R05645, EC 5.3.1.28). Catalysed by D-sedoheptulose 7-phosphate isomerase: CBI38_04740, CBI38_14650.
2) D-glycero-beta-D-manno-Heptose 7-phosphate => D-glycero-beta-D-manno-Heptose 1,7-bisphosphate. ATP + D-glycero-beta-D-manno-Heptose 7-phosphate <=> ADP + D-glycero-beta-D-manno-Heptose 1,7-bisphosphate (R05646, EC 2.7.1.167). Catalysed by D-beta-D-heptose 7-phosphate kinase / D-beta-D-heptose 1-phosphate adenosyltransferase: CBI38_14645.
3) D-glycero-beta-D-manno-Heptose 1,7-bisphosphate => D-glycero-beta-D-manno-Heptose 1-phosphate. Reaction R05647.
4) D-glycero-beta-D-manno-Heptose 1-phosphate => ADP-D-glycero-beta-D-manno-heptose. ATP + D-glycero-beta-D-manno-Heptose 1-phosphate <=> Diphosphate + ADP-D-glycero-beta-D-manno-heptose (R05644, EC 2.7.7.70). Catalysed by D-beta-D-heptose 7-phosphate kinase / D-beta-D-heptose 1-phosphate adenosyltransferase: CBI38_14645.
5) ADP-D-glycero-beta-D-manno-heptose => ADP-L-glycero-beta-D-manno-heptose. Reaction R05176.

Further reactions:
- UDP-glucose => UDP-glucuronate. UDP-glucose + H2O + 2 NAD+ <=> UDP-glucuronate + 2 NADH + 2 H+ (R00286, EC 1.1.1.22). Catalysed by UDPglucose 6-dehydrogenase: CBI38_14630, CBI38_24095.
- CDP-4-dehydro-6-deoxy-D-glucose => CDP-4-dehydro-3,6-dideoxy-D-glucose. CDP-4-dehydro-3,6-dideoxy-D-glucose + NAD+ + H2O <=> CDP-4-dehydro-6-deoxy-D-glucose + NADH + H+ (R03391, EC 1.17.1.1). Catalysed by CDP-4-dehydro-6-deoxyglucose reductase, E3: CBI38_31580.
- CDP-4-dehydro-6-deoxy-D-glucose => CDP-4-dehydro-3,6-dideoxy-D-glucose. CDP-4-dehydro-3,6-dideoxy-D-glucose + NADP+ + H2O <=> CDP-4-dehydro-6-deoxy-D-glucose + NADPH + H+ (R03392, EC 1.17.1.1). Catalysed by CDP-4-dehydro-6-deoxyglucose reductase, E3: CBI38_31580.
- Sedoheptulose 7-phosphate <=> D-glycero-alpha-D-manno-Heptose 7-phosphate (R09769, EC 5.3.1.28). Catalysed by D-sedoheptulose 7-phosphate isomerase: CBI38_04740, CBI38_14650.
- D-Mannose 1-phosphate <=> GDP-mannose. GTP + D-Mannose 1-phosphate <=> Diphosphate + GDP-mannose (R00885, EC 2.7.7.13). Catalysed by mannose-1-phosphate guanylyltransferase: CBI38_19215.
- D-Glucose 1-phosphate <=> UDP-glucose. UTP + D-Glucose 1-phosphate <=> Diphosphate + UDP-glucose (R00289, EC 2.7.7.9). Catalysed by UTP--glucose-1-phosphate uridylyltransferase: CBI38_23135.
- N-Acetyl-alpha-D-glucosamine 1-phosphate => UDP-N-acetyl-alpha-D-glucosamine. UTP + N-Acetyl-alpha-D-glucosamine 1-phosphate <=> Diphosphate + UDP-N-acetyl-alpha-D-glucosamine (R00416, EC 2.7.7.23). Catalysed by bifunctional UDP-N-acetylglucosamine pyrophosphorylase / glucosamine-1-phosphate N-acetyltransferase: CBI38_22260.

This pathway is O-Antigen nucleotide sugar biosynthesis - Rhodococcus oxybenzonivorans.
KEGG pathway roz00541
Class: Metabolism > Glycan biosynthesis and metabolism

Modules complete in this genome:
- dTDP-L-Rha biosynthesis, Glc-1P => dTDP-L-Rha (M00793)
